Propanoate metabolism in Streptomyces tsukubensis F601
Subsystem of EMBL GEMs Streptomyces tsukubensis F601, a genome-scale metabolic model of Streptomyces tsukubensis F601. It holds 3 reactions and 9 genes.
The model file names no subsystems; reactions are grouped by the subsystem or pathway that their identifiers have in BiGG, VMH, KEGG or MetaCyc, so a group may be only a fragment of its pathway.

reaction | equation | compartment | EC | gene rule | PMID
ACS2: Acetyl-CoA synthase (propionate) | ATP + CoA + Propionate (n-C3:0) -> AMP + Propanoyl-CoA + Diphosphate | cytosol | 6.2.1.17 | WP_077965880.1 or WP_077966655.1 or WP_077973916.1 or WP_077974186.1 | -
PPCOAC: Propionyl-CoA carboxylase | ATP + Bicarbonate + Propanoyl-CoA -> ADP + H+ + (S)-Methylmalonyl-CoA + Phosphate | cytosol | 6.4.1.3 | (WP_077971437.1 and WP_077973571.1) or (WP_077973275.1 and WP_077973573.1) or (WP_077973571.1 and WP_077973573.1) | -
MMTSAO: (S)-Methylmalonate semialdehyde:NAD+ oxidoreductase (CoA-propanoylating) | CoA + NAD+ + (S)-Methylmalonate semialdehyde -> CO2 + NADH + Propanoyl-CoA | cytosol | 1.2.1.27 | WP_077973193.1 | -